Gut microbiome atlas model msp_1830: Cysteine and methionine metabolism
Organism: unclassified Muribaculaceae (metagenomic species pangenome msp_1830)
18 reactions.
The model file names no subsystems; reactions are grouped by the subsystem or pathway that their identifiers have in BiGG, VMH, KEGG or MetaCyc, so a group may be only a fragment of its pathway.

- Acetyl-CoA + L-Serine → CoA + O-Acetyl-L-serine in the cytosol. serine O-acetyltransferase (EC 2.3.1.30), no gene assigned.
- H2S + O-Acetyl-L-serine → Acetate + H+ + L-Cysteine in the cytosol. O3-Acetyl-L-serine acetate-lyase (adding hydrogen sulfide) (EC 2.5.1.47, 2.5.1.65, 4.2.99.8), no gene assigned.
- H2O + L-Cysteine → NH3 + Pyruvate + H2S in the cytosol. L-Cysteine L-homocysteine-lyase (deaminating) (EC 4.1.99.1, 4.4.1.1, 4.4.1.8), no gene assigned.
- H2O + L-Cystine ⇌ NH3 + Pyruvate + Thiocysteine in the cytosol. L-Cystine Lysteine-lyase (deaminating) (EC 4.4.1.1, 4.4.1.8), no gene assigned.
- H2S + O-Acetyl-L-homoserine → Acetate + H+ + Homocysteine in the cytosol. O-Acetyl-L-homoserine acetate-lyase (adding methanethiol) (EC 2.5.1.49, 4.2.99.8, 4.2.99.10), no gene assigned.
- 5-Methyltetrahydrofolate + Homocysteine → L-Methionine + Tetrahydrofolate in the cytosol. 5-Methyltetrahydrofolate:L-homocysteine S-methyltransferase (EC 2.1.1.13, 2.1.1.14), no gene assigned.
- H2O + ATP + L-Methionine ⇌ Phosphate + PPi + S-Adenosyl-L-methionine in the cytosol. ATP:L-methione S-adenosyltransferase (EC 2.5.1.6), no gene assigned.
- S-Adenosyl-L-methionine + DNA cytosine → S-Adenosyl-homocysteine + H+ + DNA 5-methylcytosine in the cytosol. S-Adenosyl-L-methionine:DNA (cytosine-5-)-methyltransferase (EC 2.1.1.37), no gene assigned.
- H2O + S-Adenosyl-homocysteine ⇌ Adenine + S-Ribosylhomocysteine in the cytosol. S-Adenosyl-L-homocysteine homocysteinylribohydrolase (EC 3.2.2.9), no gene assigned.
- H2O + 5-Methylthioadenosine ⇌ Adenine + 5-Methylthio-D-ribose in the cytosol. Methylthioadenosine methylthioribohydrolase (EC 3.2.2.16, 3.2.2.9), no gene assigned.
- 2-Oxoglutarate + L-Cysteine ⇌ L-Glutamate + Mercaptopyruvate in the cytosol. L-Cysteine:2-oxoglutarate aminotransferase (EC 2.6.1.3, 2.6.1.1), no gene assigned.
- 2-Oxoglutarate + L-Cysteate ⇌ L-Glutamate + 3-Sulfopyruvate in the cytosol. L-Cysteate:2-oxoglutarate aminotransferase (EC 2.6.1.1), no gene assigned.
- L-Glutamate + 3-Sulfinopyruvate → 2-Oxoglutarate + 3-Sulfinoalanine in the cytosol. 3-Sulfino-L-alanine:2-oxoglutarate aminotransferase (EC 2.6.1.1), no gene assigned.
- NADH + H+ + 3-Sulfopyruvate → NAD + (S)-3-Sulfolactate in the cytosol. (R)-2-Hydroxyacid:NAD+ oxidoreductase (EC 1.1.1.272), no gene assigned.
- L-Serine ⇌ H2O + Dehydroalanine in the cytosol. L-Serine hydro-lyase (deaminating) (EC 4.3.1.17), no gene assigned.
- Acetyl-CoA + L-Homoserine → CoA + O-Acetyl-L-homoserine in the cytosol. Acetyl-CoA:L-homoserine O-acetyltransferase (EC 2.3.1.31), no gene assigned.
- H2S2O3 + O-Acetyl-L-homoserine + trdrd → Acetate + Sulfite + Homocysteine + trdox in the cytosol. O-Acetyl-L-homoserine acetate-lyase (adding methanethiol) (EC 2.5.1.49), no gene assigned.
- Succinyl-CoA + L-Homoserine → CoA + O-Succinyl-L-homoserine in the cytosol. Succinyl-CoA:L-homoserine O-succinyltransferase (EC 2.3.1.46), no gene assigned.